Proline degradation in Fuerstiella marisgermanici NH11

Genome GCF_001983935.1 (Planctomycetota); 2 of 2 orthologous groups present.

- AdhE, Succinate-semialdehyde dehydrogenase (COG1012; EC 1.2.1.16): Fuma_RS09475 (WP_077023917.1, 457 aa), Fuma_RS11245 (WP_077024231.1, 496 aa), Fuma_RS15425 (WP_077024911.1, 478 aa), Fuma_RS16295 (WP_077025061.1, 458 aa), Fuma_RS17505 (WP_077025264.1, 478 aa), Fuma_RS19885 (WP_077025658.1, 525 aa), Fuma_RS20170 (WP_077025704.1, 500 aa), Fuma_RS21960 (WP_077026013.1, 493 aa), Fuma_RS31700 (WP_077027636.1, 998 aa)
- PutA, Proline dehydrogenase (COG0506; EC 1.5.5.2): Fuma_RS31700 (WP_077027636.1, 998 aa)
